# Valine, leucine and isoleucine degradation - Gemella sp. oral taxon 928
KEGG pathway got00280
Organism: Gemella sp. oral taxon 928 (Prokaryotes > Bacteria > Bacilli > Gemella)
Genes are placed on KEGG's reference pathway by orthology. The organism may not use every step.
Class: Metabolism > Amino acid metabolism

## Reactions
* L-Leucine <=> 4-Methyl-2-oxopentanoate. L-Leucine + 2-Oxoglutarate <=> 4-Methyl-2-oxopentanoate + L-Glutamate (R01090, EC 2.6.1.42). Catalysed by branched-chain amino acid aminotransferase: AXE85_03720.
* Enzyme N6-(dihydrolipoyl)lysine => Enzyme N6-(lipoyl)lysine. Enzyme N6-(dihydrolipoyl)lysine + NAD+ <=> Enzyme N6-(lipoyl)lysine + NADH + H+ (R07618, EC 1.8.1.4). Catalysed by dihydrolipoyl dehydrogenase: AXE85_04815, AXE85_07635.
* Acetyl-CoA <=> Acetoacetyl-CoA. 2 Acetyl-CoA <=> CoA + Acetoacetyl-CoA (R00238, EC 2.3.1.9). Catalysed by acetyl-CoA C-acetyltransferase: AXE85_00165.
* Acetyl-CoA + Acetoacetyl-CoA => (S)-3-Hydroxy-3-methylglutaryl-CoA. (S)-3-Hydroxy-3-methylglutaryl-CoA + CoA <=> Acetyl-CoA + H2O + Acetoacetyl-CoA (R01978, EC 2.3.3.10). Catalysed by hydroxymethylglutaryl-CoA synthase: AXE85_00150.
* (S)-Methylmalonate semialdehyde => Methylmalonate. (S)-Methylmalonate semialdehyde + NAD+ + H2O <=> Methylmalonate + NADH + H+ (R03869, EC 1.2.1.3). Catalysed by aldehyde dehydrogenase (NAD+): AXE85_04955.
* L-Valine <=> 3-Methyl-2-oxobutanoic acid. L-Valine + 2-Oxoglutarate <=> 3-Methyl-2-oxobutanoic acid + L-Glutamate (R01214, EC 2.6.1.42). Catalysed by branched-chain amino acid aminotransferase: AXE85_03720.
* L-Isoleucine <=> (S)-3-Methyl-2-oxopentanoic acid. L-Isoleucine + 2-Oxoglutarate <=> (S)-3-Methyl-2-oxopentanoic acid + L-Glutamate (R02199, EC 2.6.1.42). Catalysed by branched-chain amino acid aminotransferase: AXE85_03720.
